Organism: Setaria viridis
Source: MapMan bin assignment (PLAZA 5.0)

LRR-domain (10):
LOC117859332 LOC117865433 LOC117836491 LOC117856268 LOC117843942 LOC117849898 LOC117852190 LOC117834630 LOC117857924 LOC117838902

Glycosylation (4):
- LOC117839739 (arabinosyltransferase XEG113)
- LOC117839894 (arabinosyltransferase RRA3)
- LOC117845789 (arabinosyltransferase RRA3)
- LOC117858065 (peptidyl serine alpha-galactosyltransferase)

MapMan bin: Cell wall organisation > cell wall proteins > hydroxyproline-rich glycoprotein activities > extensin activities
Identifier: 21.4.1.3
Parent bin: Cell wall organisation > cell wall proteins > hydroxyproline-rich glycoprotein activities
Child terms with annotated genes: Cell wall organisation > cell wall proteins > hydroxyproline-rich glycoprotein activities > extensin activities > LRR-domain extensin (10); Cell wall organisation > cell wall proteins > hydroxyproline-rich glycoprotein activities > extensin activities > extensin glycosylation (4)
